Pathway: Cysteine and methionine metabolism - Mycolicibacterium senegalense
KEGG pathway msen00270
Organism: Mycolicibacterium senegalense (Prokaryotes > Bacteria > Actinomycetota > Mycolicibacterium)
The steps and any description are KEGG's general ones. This genome's genes are matched to them by orthology.
Class: Metabolism > Amino acid metabolism

[Cysteine biosynthesis, homocysteine + serine => cysteine (module M00338, complete in this genome)]
(1) L-Serine + L-Homocysteine => L-Cystathionine. L-Serine + L-Homocysteine <=> L-Cystathionine + H2O (R01290, EC 4.2.1.22). Catalysed by cystathionine beta-synthase: K3U95_22045.
(2) L-Cystathionine <=> L-Cysteine. L-Cystathionine + H2O <=> L-Cysteine + Ammonia + 2-Oxobutanoate (R01001, EC 4.4.1.1). Catalysed by cystathionine gamma-lyase: K3U95_18255.

[Methionine biosynthesis, aspartate => homoserine => methionine (module M00017, partly present)]
(1) L-Aspartate => 4-Phospho-L-aspartate. ATP + L-Aspartate <=> ADP + 4-Phospho-L-aspartate (R00480, EC 2.7.2.4). Catalysed by aspartate kinase: K3U95_26820.
(2) 4-Phospho-L-aspartate => L-Aspartate 4-semialdehyde. L-Aspartate 4-semialdehyde + Orthophosphate + NADP+ <=> 4-Phospho-L-aspartate + NADPH + H+ (R02291, EC 1.2.1.11). Catalysed by aspartate-semialdehyde dehydrogenase: K3U95_26815.
(3) L-Aspartate 4-semialdehyde <=> L-Homoserine. L-Homoserine + NAD+ <=> L-Aspartate 4-semialdehyde + NADH + H+ (R01773, EC 1.1.1.3). Catalysed by homoserine dehydrogenase: K3U95_08520. Alternatively: L-Homoserine + NADP+ <=> L-Aspartate 4-semialdehyde + NADPH + H+ (R01775, EC 1.1.1.3). Catalysed by homoserine dehydrogenase: K3U95_08520.
(4) L-Homoserine <=> O-Succinyl-L-homoserine. Succinyl-CoA + L-Homoserine <=> CoA + O-Succinyl-L-homoserine (R01777, EC 2.3.1.46). Catalysed by homoserine O-acetyltransferase/O-succinyltransferase: K3U95_07800.
(5) O-Succinyl-L-homoserine => L-Cystathionine. O-Succinyl-L-homoserine + L-Cysteine <=> L-Cystathionine + Succinate (R03260, EC 2.5.1.48). Catalysed by cystathionine gamma-synthase: K3U95_22030.
(6) From the product of step 3: L-Homoserine => O-Phospho-L-homoserine. ATP + L-Homoserine <=> ADP + O-Phospho-L-homoserine (R01771, EC 2.7.1.39). Catalysed by homoserine kinase: thrB (K3U95_08530).
(7) O-Phospho-L-homoserine => L-Cystathionine. Reaction R13363. No gene is listed for this step.
(8) L-Cystathionine => L-Homocysteine. Reaction R01286. No gene is listed for this step.
(9) L-Homocysteine => L-Methionine. 5-Methyltetrahydrofolate + L-Homocysteine <=> Tetrahydrofolate + L-Methionine (R00946, EC 2.1.1.13). Catalysed by 5-methyltetrahydrofolate--homocysteine methyltransferase: metH (K3U95_15215); methionine synthase / methylenetetrahydrofolate reductase (NADH): K3U95_02080. Alternatively: 5-Methyltetrahydropteroyltri-L-glutamate + L-Homocysteine <=> Tetrahydropteroyltri-L-glutamate + L-Methionine (R04405, EC 2.1.1.14). Catalysed by 5-methyltetrahydropteroyltriglutamate--homocysteine methyltransferase: K3U95_02050.

[Methionine degradation (module M00035, partly present)]
(1) L-Methionine => S-Adenosyl-L-methionine. Orthophosphate + Diphosphate + S-Adenosyl-L-methionine <=> ATP + L-Methionine + H2O (R00177, EC 2.5.1.6). Catalysed by S-adenosylmethionine synthetase: metK (K3U95_11560), metK (K3U95_02055).
(2) S-Adenosyl-L-methionine => S-Adenosyl-L-homocysteine. Reaction R04858. No gene is listed for this step.
(3) S-Adenosyl-L-homocysteine => L-Homocysteine. S-Adenosyl-L-homocysteine + H2O <=> Adenosine + L-Homocysteine (R00192, EC 3.13.2.1). Catalysed by adenosylhomocysteinase: ahcY (K3U95_20365), ahcY (K3U95_02060).
(4) L-Serine + L-Homocysteine => L-Cystathionine. Reaction R01290 (K3U95_22045), as in step 1 of module M00338.

[Further reactions]
- 5'-Methylthioadenosine => S-Methyl-5-thio-D-ribose 1-phosphate. 5'-Methylthioadenosine + Orthophosphate <=> Adenine + S-Methyl-5-thio-D-ribose 1-phosphate (R01402, EC 2.4.2.28). Catalysed by 5'-methylthioadenosine phosphorylase: K3U95_04975; purine-nucleoside/S-methyl-5'-thioadenosine phosphorylase / adenosine deaminase: pgeF (K3U95_15395).
- O-Acetyl-L-serine + Hydrogen sulfide => L-Cysteine. O-Acetyl-L-serine + Hydrogen sulfide <=> L-Cysteine + Acetate (R00897, EC 2.5.1.47). Catalysed by cysteine synthase: K3U95_26435.
- Methanethiol => L-Methionine. O-Acetyl-L-homoserine + Methanethiol <=> L-Methionine + Acetate (R00651, EC 2.5.1.49). Catalysed by O-acetylhomoserine (thiol)-lyase: K3U95_07805.
- 5'-Methylthioadenosine => 5'-S-Methyl-5'-thioinosine. 5'-Methylthioadenosine + H2O <=> 5'-S-Methyl-5'-thioinosine + Ammonia (R09660, EC 3.5.4.31). Catalysed by 5-methylthioadenosine/S-adenosylhomocysteine deaminase: K3U95_01995.
- S-Inosyl-L-homocysteine => S-Adenosyl-L-homocysteine. S-Adenosyl-L-homocysteine + H2O <=> S-Inosyl-L-homocysteine + Ammonia (R00193, EC 3.5.4.28). Catalysed by 5-methylthioadenosine/S-adenosylhomocysteine deaminase: K3U95_01995.
- L-Homoserine => O-Acetyl-L-homoserine. Acetyl-CoA + L-Homoserine <=> CoA + O-Acetyl-L-homoserine (R01776, EC 2.3.1.31). Catalysed by homoserine O-acetyltransferase/O-succinyltransferase: K3U95_07800.
- O-Acetyl-L-homoserine => L-Homocysteine. O-Acetyl-L-homoserine + Hydrogen sulfide <=> L-Homocysteine + Acetate (R01287, EC 2.5.1.49). Catalysed by O-acetylhomoserine (thiol)-lyase: K3U95_07805.
- O-Acetyl-L-homoserine => L-Homocysteine. O-Acetyl-L-homoserine + Thiosulfate + Thioredoxin + H+ <=> L-Homocysteine + Sulfite + Thioredoxin disulfide + Acetate (R02026). Catalysed by cystathionine gamma-synthase: K3U95_22030; O-acetylhomoserine (thiol)-lyase: K3U95_07805.
- O-Acetyl-L-homoserine => L-Cystathionine. O-Acetyl-L-homoserine + L-Cysteine <=> L-Cystathionine + Acetate (R03217, EC 2.5.1.48). Catalysed by cystathionine gamma-synthase: K3U95_22030.
- O-Succinyl-L-homoserine => 2-Oxobutanoate. O-Succinyl-L-homoserine + H2O <=> 2-Oxobutanoate + Succinate + Ammonia (R00999, EC 2.5.1.48). Catalysed by cystathionine gamma-synthase: K3U95_22030.
- 2-Oxobutanoate <=> (S)-2-Aminobutanoate. (S)-2-Aminobutanoate + 2-Oxoglutarate <=> 2-Oxobutanoate + L-Glutamate (R10991, EC 2.6.1.42). Catalysed by branched-chain amino acid aminotransferase: K3U95_15660.
- (S)-2-Aminobutanoate => gamma-L-Glutamyl-L-2-aminobutyrate. ATP + L-Glutamate + (S)-2-Aminobutanoate <=> ADP + Orthophosphate + gamma-L-Glutamyl-L-2-aminobutyrate (R10993, EC 6.3.2.2). Catalysed by glutamate---cysteine ligase: egtA (K3U95_26785).
- O-Succinyl-L-homoserine => L-Homocysteine. O-Succinyl-L-homoserine + Hydrogen sulfide <=> L-Homocysteine + Succinate (R01288, EC 2.5.1.48, 2.5.1.-). Catalysed by cystathionine gamma-synthase: K3U95_22030; O-succinylhomoserine sulfhydrylase: K3U95_03735.
- L-Cysteine <=> Pyruvate. L-Cysteine + H2O <=> Hydrogen sulfide + Pyruvate + Ammonia (R00782, EC 4.4.1.1). Catalysed by cystathionine gamma-lyase: K3U95_18255.
- Mercaptopyruvate => Pyruvate. Mercaptopyruvate + Thioredoxin <=> Hydrogen sulfide + Pyruvate + Thioredoxin disulfide (R03105, EC 2.8.1.2). Catalysed by thiosulfate/3-mercaptopyruvate sulfurtransferase: K3U95_12490, K3U95_20575, K3U95_24445.
- L-Cystine => Thiocysteine. L-Cystine + H2O <=> Pyruvate + Ammonia + Thiocysteine (R02408, EC 4.4.1.1). Catalysed by cystathionine gamma-lyase: K3U95_18255.
- L-Serine => Dehydroalanine. L-Serine <=> Dehydroalanine + H2O (R00590, EC 4.3.1.17). Catalysed by L-serine dehydratase: K3U95_03445.
- O-Phospho-L-serine <=> 3-Phosphonooxypyruvate. O-Phospho-L-serine + 2-Oxoglutarate <=> 3-Phosphonooxypyruvate + L-Glutamate (R04173, EC 2.6.1.52). Catalysed by phosphoserine aminotransferase: serC (K3U95_23935).
- 3-Phosphonooxypyruvate <=> 3-Phospho-D-glycerate. 3-Phospho-D-glycerate + NAD+ <=> 3-Phosphonooxypyruvate + NADH + H+ (R01513, EC 1.1.1.95). Catalysed by D-3-phosphoglycerate dehydrogenase / 2-oxoglutarate reductase: serA (K3U95_18345).
- O-Phospho-L-serine => L-Cysteine. O-Phospho-L-serine + Hydrogen sulfide <=> L-Cysteine + Orthophosphate (R07274, EC 2.5.1.47). Catalysed by cysteine synthase: K3U95_26435.
- O-Phospho-L-serine => S-Sulfo-L-cysteine. O-Phospho-L-serine + Thiosulfate <=> S-Sulfo-L-cysteine + Orthophosphate (R12092, EC 2.8.5.1). Catalysed by S-sulfo-L-cysteine synthase (3-phospho-L-serine-dependent): K3U95_08190.
- (2R)-3-Sulfolactate <=> 3-Sulfopyruvate. (2R)-3-Sulfolactate + NAD+ <=> 3-Sulfopyruvate + NADH + H+ (R07136, EC 1.1.1.37). Catalysed by malate dehydrogenase: K3U95_20600.

[Modules complete in this genome]
- Cysteine biosynthesis, homocysteine + serine => cysteine (M00338)
